Pathway: Homologous recombination - Neisseria bacilliformis
KEGG pathway nbc03440
Organism: Neisseria bacilliformis (Prokaryotes > Bacteria > Betaproteobacteria > Neisseria)
Genes are placed on KEGG's reference pathway by orthology. The organism may not use every step.
Class: Genetic Information Processing > Replication and repair

[Genes]
* recJ (H3L91_02035): single-stranded-DNA-specific exonuclease RecJ [K07462; EC 3.1.-.-]
* H3L91_03900: single-stranded DNA-binding protein [K03111]
* H3L91_11160: single-stranded DNA-binding protein [K03111]
* recO (H3L91_08690): DNA repair protein RecO [K03584]
* recR (H3L91_04000): recombination protein RecR [K06187]
* recA (H3L91_09435): recombinase RecA [K03553]
* polA (H3L91_06355): DNA polymerase I [K02335; EC 2.7.7.7]
* ruvA (H3L91_02415): Holliday junction branch migration protein RuvA [K03550]
* ruvB (H3L91_07880): Holliday junction branch migration DNA helicase RuvB [K03551; EC 5.6.2.4]
* ruvC (H3L91_10425): crossover junction endodeoxyribonuclease RuvC [K01159; EC 3.1.21.10]
* recG (H3L91_11935): ATP-dependent DNA helicase RecG [K03655; EC 5.6.2.4]
* recB (H3L91_07320): exodeoxyribonuclease V subunit beta [K03582; EC 3.1.11.5]
* recC (H3L91_08490): exodeoxyribonuclease V subunit gamma [K03583; EC 3.1.11.5]
* recD (H3L91_08110): exodeoxyribonuclease V subunit alpha [K03581; EC 3.1.11.5]
* dnaE (H3L91_01710): DNA polymerase III subunit alpha [K02337; EC 2.7.7.7]
* H3L91_00015: DNA polymerase III subunit beta [K02338; EC 2.7.7.7]
* dnaX (H3L91_07980): DNA polymerase III subunit gamma/tau [K02343; EC 2.7.7.7]
* H3L91_08725: DNA polymerase III subunit delta [K02340; EC 2.7.7.7]
* holB (H3L91_05255): DNA polymerase III subunit delta' [K02341; EC 2.7.7.7]
* H3L91_05530: 3'-5' exonuclease [K02342; EC 2.7.7.7]
* dnaQ (H3L91_11735): DNA polymerase III subunit epsilon [K02342; EC 2.7.7.7]
* H3L91_08920: primosomal protein N' [K04066; EC 5.6.2.4]
* priB (H3L91_05075): primosomal replication protein N [K02686]
